Type IV secretion system in Anaplasma phagocytophilum HZ

Genome GCF_000013125.1 (Alphaproteobacteria); 8 of 18 orthologous groups present.

- VirB3, Type IV secretion system core protein VirB3 (COG3702): APH_RS01625 (WP_011450501.1, 97 aa)
- VirB4, Type IV secretion system ATPase VirB4 (COG3451): APH_RS01630 (WP_011450502.1, 801 aa), APH_RS04500 (WP_020849092.1, 797 aa)
- VirB6, Type IV secretion/DNA transfer system core protein VirB6, VirB6//TrbL family (COG3704): APH_RS01635 (WP_011450503.1, 846 aa), APH_RS01640 (WP_011450504.1, 928 aa), APH_RS05825 (WP_011450505.1, 1477 aa), APH_RS05830 (WP_226988831.1, 2359 aa)
- VirB8, Type IV secretion/DNA transfer system core protein VirB8 (COG3736): APH_RS01895 (WP_020848864.1, 231 aa), APH_RS05730 (WP_080502932.1, 234 aa)
- VirB9, Type IV secretion/DNA transfer system protein VirB9/TraO/TrbG/CagX (COG3504): APH_RS00385 (WP_011450238.1, 271 aa), APH_RS05725 (WP_021799173.1, 280 aa)
- VirB10, Type IV secretion/DNA transfer system protein VirB10/TraF (COG2948): APH_RS05720 (WP_011451402.1, 434 aa)
- VirB11, Type IV secretion system ATPase VirB11/Archaellum biosynthesis ATPase ArlI/FlaI (COG0630): APH_RS05715 (WP_011451401.1, 332 aa)
- VirD4, Type IV secretion/DNA transfer system ATPase VirD4/TraG/TraD (COG3505): APH_RS05710 (WP_011451400.1, 740 aa)
Not found in this genome: VirB1 (COG6031), VirB2 (COG3838), VirB5 (COG6032), VirB7 (COG6033), VirD2 (COG3843), VirJ (COG3946), TraF (COG4959), TrbD (COG5268), TrbF (COG3701), TrbL (COG3846)
